Ascorbate and aldarate metabolism in unclassified Fournierella (metagenomic species pangenome msp_1548)
Subsystem of Gut microbiome atlas model msp_1548, a genome-scale metabolic model of unclassified Fournierella (metagenomic species pangenome msp_1548). It holds 5 reactions.
The model file names no subsystems; reactions are grouped by the subsystem or pathway that their identifiers have in BiGG, VMH, KEGG or MetaCyc, so a group may be only a fragment of its pathway.

1. D-Glucuronolactone:NAD+ oxidoreductase, EC 1.2.1.3
   2 H2O + NAD + Glucurone => NADH + 3 H+ + D-Glucarate  (cytosol)

2. D-galactarate hydro-lyase, EC 4.2.1.42
   D-Mucic acid => H2O + 5-Dehydro-4-deoxy-D-glucarate  (cytosol)

3. 5-Dehydro-4-deoxy-D-glucarate tartronate-semialdehyde-lyase, EC 4.1.2.20
   5-Dehydro-4-deoxy-D-glucarate <=> Pyruvate + Tartronate semialdehyde  (cytosol)

4. rxn02346, EC 4.1.2.20
   Pyruvate + Tartronate semialdehyde <=> 2-Dehydro-3-deoxy-D-glucarate  (cytosol)

5. rxn07489, EC 3.1.3.-
   H2O + L-Galactose 1-phosphate => Phosphate + H+ + L-Galactose  (cytosol)